DNA replication - Metamycoplasma phocicerebrale
KEGG pathway mphc03030
Organism: Metamycoplasma phocicerebrale (Prokaryotes > Bacteria > Mycoplasmatota > Metamycoplasma)
Derived from the reference map by orthology, which does not show that the pathway is active here.
Class: Genetic Information Processing > Replication and repair

A complex network of interacting proteins and enzymes is required for DNA replication. Generally, DNA replication follows a multistep enzymatic pathway. At the DNA replication fork, a DNA helicase (DnaB or MCM complex) precedes the DNA synthetic machinery and unwinds the duplex parental DNA in cooperation with the SSB or RPA. On the leading strand, replication occurs continuously in a 5 to 3 direction, whereas on the lagging strand, DNA replication occurs discontinuously by synthesis and joining of short Okazaki fragments. In prokaryotes, the leading strand replication apparatus consists of a DNA polymerase (pol III core), a sliding clamp (beta), and a clamp loader (gamma delta complex). The DNA primase (DnaG) is needed to form RNA primers. Normally, during replication of the lagging-strand DNA template, an RNA primer is removed either by an RNase H or by the 5 to 3 exonuclease activity of DNA pol I, and the DNA ligase joins the Okazaki fragments. In eukaryotes, three DNA polymerases (alpha, delta, and epsilon) have been identified. DNA primase forms a permanent complex with DNA polymerase alpha. PCNA and RFC function as a clamp and a clamp loader. FEN 1 and RNase H1 remove the RNA from the Okazaki fragments and DNA ligase I joins the DNA.

Genes
* dnaE (DMC14_000585): DNA polymerase III subunit alpha [K02337; EC 2.7.7.7]
* DMC14_002280: PolC-type DNA polymerase III [K03763; EC 2.7.7.7]
* dnaX (DMC14_001280): DNA polymerase III subunit gamma/tau [K02343; EC 2.7.7.7]
* DMC14_001260: DNA polymerase III [K02341; EC 2.7.7.7]
* DMC14_001835: DNA polymerase III subunit delta [K02340; EC 2.7.7.7]
* dnaN (DMC14_001055): DNA polymerase III subunit beta [K02338; EC 2.7.7.7]
* dnaB (DMC14_000135): replicative DNA helicase [K02314; EC 5.6.2.3]
* dnaG (DMC14_001885): DNA primase [K02316; EC 2.7.7.101]
* DMC14_000450: single-stranded DNA-binding protein [K03111]
* DMC14_000460: ribonuclease HIII [K03470; EC 3.1.26.4]
* ligA (DMC14_001815): NAD-dependent DNA ligase LigA [K01972; EC 6.5.1.2]
